Spirosomataceae bacterium TFI 002
=================================

Carbohydrate-active enzymes of this genome, by CAZy family (locus or protein name [GenBank protein]).
Taxonomy ID: 1945892
Lineage: cellular organisms; Bacteria; Pseudomonadati; FCB group; Bacteroidota/Chlorobiota group; Bacteroidota; Cytophagia; Cytophagales; Spirosomataceae; unclassified Spirosomataceae
Glycoside Hydrolases (GH) in 92 proteins; GlycosylTransferases (GT) in 53 proteins; Polysaccharide Lyases (PL) in 18 proteins; Carbohydrate Esterases (CE) in 14 proteins; Carbohydrate-Binding Modules (CBM) in 17 proteins

GH2 (2): SAMN06298216_2466 [SOE22019.1]; SAMN06298216_1550 [SOE21077.1]
GH3 (3): SAMN06298216_1786 [SOE21314.1]; SAMN06298216_2254 [SOE21798.1]; SAMN06298216_2739 [SOE22294.1]
GH5 (3): SAMN06298216_2068 [SOE21610.1]; SAMN06298216_3461 [SOE23070.1]; SAMN06298216_2174 [SOE21718.1]
GH5+CBM4 (1): SAMN06298216_1039 [SOE20551.1]
GH10 (2): SAMN06298216_1359 [SOE20881.1]; SAMN06298216_2115 [SOE21659.1]
GH13 (5): SAMN06298216_3993 [SOE23608.1]; SAMN06298216_0724 [SOE20229.1]; SAMN06298216_1780 [SOE21307.1]; SAMN06298216_3994 [SOE23609.1]; SAMN06298216_0723 [SOE20227.1]
GH15 (1): SAMN06298216_0593 [SOE20094.1]
GH16 (3): SAMN06298216_4235 [SOE23857.1]; SAMN06298216_2496 [SOE22051.1]; SAMN06298216_1558 [SOE21086.1]
GH18 (1): SAMN06298216_2862 [SOE22425.1]
GH20 (7): SAMN06298216_1208 [SOE20724.1]; SAMN06298216_1585 [SOE21113.1]; SAMN06298216_0662 [SOE20164.1]; SAMN06298216_2985 [SOE22562.1]; SAMN06298216_1210 [SOE20726.1]; SAMN06298216_3753 [SOE23365.1]; SAMN06298216_4285 [SOE23912.1]
GH23+CBM50+CBM50 (1): SAMN06298216_3725 [SOE23336.1]
GH23+CBM50+CBM50+CBM50 (1): SAMN06298216_1141 [SOE20657.1]
GH23+CBM50+CBM50+CBM50+CBM50 (1): SAMN06298216_3209 [SOE22805.1]
GH25 (2): SAMN06298216_3723 [SOE23334.1]; SAMN06298216_2463 [SOE22016.1]
GH26 (1): SAMN06298216_2456 [SOE22009.1]
GH28 (4): SAMN06298216_3772 [SOE23384.1]; SAMN06298216_3906 [SOE23521.1]; SAMN06298216_3430 [SOE23038.1]; SAMN06298216_1614 [SOE21142.1]
GH29 (2): SAMN06298216_0831 [SOE20337.1]; SAMN06298216_4078 [SOE23694.1]
GH30 (2): SAMN06298216_0189 [SOE19686.1]; SAMN06298216_1194 [SOE20710.1]
GH32 (2): SAMN06298216_4000 [SOE23615.1]; SAMN06298216_0349 [SOE19848.1]
GH33 (3): SAMN06298216_1299 [SOE20818.1]; neuraminidase [SOE21070.1]; neuraminidase [SOE23663.1]
GH37 (1): SAMN06298216_2372 [SOE21922.1]
GH43 (3): SAMN06298216_1376 [SOE20899.1]; SAMN06298216_2113 [SOE21657.1]; SAMN06298216_1395 [SOE20920.1]
GH53 (1): SAMN06298216_0719 [SOE20224.1]
GH65 (1): SAMN06298216_4015 (fragment) [SOE23630.1]
GH67 (1): SAMN06298216_1364 [SOE20886.1]
GH78 (6): SAMN06298216_3588 [SOE23194.1]; SAMN06298216_3580 [SOE23186.1]; SAMN06298216_1494 [SOE21022.1]; SAMN06298216_0541 [SOE20040.1]; SAMN06298216_1741 [SOE21272.1]; SAMN06298216_0345 [SOE19844.1]
GH88 (1): SAMN06298216_1234 [SOE20752.1]
GH92 (2): SAMN06298216_0561 [SOE20061.1]; SAMN06298216_3283 [SOE22881.1]
GH95 (2): SAMN06298216_3802 [SOE23413.1]; SAMN06298216_0113 [SOE19609.1]
GH105 (4): SAMN06298216_1600 [SOE21128.1]; SAMN06298216_0566 [SOE20065.1]; SAMN06298216_1971 [SOE21508.1]; SAMN06298216_1655 [SOE21184.1]
GH106 (2): SAMN06298216_3572 [SOE23181.1]; SAMN06298216_3426 [SOE23034.1]
GH109 (1): SAMN06298216_4334 [SOE23963.1]
GH113 (1): SAMN06298216_3254 [SOE22851.1]
GH117 (3): SAMN06298216_4138 [SOE23754.1]; SAMN06298216_0823 (fragment) [SOE20329.1]; SAMN06298216_0562 [SOE20062.1]
GH117+GH29+CBMnc (1): SAMN06298216_0363 [SOE19862.1]
GH127 (1): SAMN06298216_1611 [SOE21139.1]
GH130 (1): SAMN06298216_0533 [SOE20032.1]
GH137 (1): SAMN06298216_3874 [SOE23486.1]
GH140 (3): SAMN06298216_1613 [SOE21141.1]; SAMN06298216_1869 [SOE21399.1]; SAMN06298216_1608 [SOE21136.1]
GH171 (1): SAMN06298216_4514 [SOE24150.1]
GH177 (1): SAMN06298216_0673 [SOE20175.1]
GHnc (2): SAMN06298216_1090 [SOE20604.1]; SAMN06298216_4186 [SOE23805.1]
GT1 (2): SAMN06298216_3838 [SOE23449.1]; SAMN06298216_0080 [SOE19578.1]
GT2 (26): SAMN06298216_0878 [SOE20383.1]; SAMN06298216_2728 [SOE22283.1]; SAMN06298216_2271 [SOE21817.1]; SAMN06298216_1408 [SOE20933.1]; SAMN06298216_1384 [SOE20909.1]; SAMN06298216_4031 [SOE23646.1]; SAMN06298216_1827 [SOE21356.1]; SAMN06298216_2509 [SOE22065.1]; SAMN06298216_0467 [SOE19968.1]; SAMN06298216_1418 [SOE20943.1]; SAMN06298216_3266 [SOE22863.1]; SAMN06298216_1420 [SOE20945.1]; SAMN06298216_2097 [SOE21640.1]; SAMN06298216_2301 [SOE21848.1]; SAMN06298216_2179 [SOE21723.1]; SAMN06298216_1454 [SOE20981.1]; SAMN06298216_0574 [SOE20073.1]; SAMN06298216_2394 [SOE21945.1]; SAMN06298216_3699 [SOE23308.1]; SAMN06298216_2393 [SOE21944.1]; SAMN06298216_1386 [SOE20911.1]; SAMN06298216_1265 [SOE20784.1]; SAMN06298216_2095 [SOE21638.1]; SAMN06298216_3193 [SOE22789.1]; SAMN06298216_0729 [SOE20234.1]; SAMN06298216_1191 [SOE20706.1]
GT3 (1): SAMN06298216_2289 [SOE21835.1]
GT4 (6): SAMN06298216_1389 [SOE20914.1]; SAMN06298216_0312 [SOE19810.1]; SAMN06298216_0455 [SOE19956.1]; SAMN06298216_3277 [SOE22875.1]; SAMN06298216_2693 [SOE22246.1]; SAMN06298216_0468 [SOE19969.1]
GT5 (1): SAMN06298216_2880 (fragment) [SOE22445.1]
GT9 (1): SAMN06298216_0588 [SOE20088.1]
GT19 (1): SAMN06298216_3134 [SOE22725.1]
GT20 (1): SAMN06298216_0592 [SOE20093.1]
GT23 (1): SAMN06298216_3701 [SOE23310.1]
GT28 (1): SAMN06298216_1633 [SOE21160.1]
GT30 (1): SAMN06298216_0971 [SOE20481.1]
GT51 (3): SAMN06298216_2969 [SOE22543.1]; SAMN06298216_3244 [SOE22840.1]; SAMN06298216_0883 [SOE20388.1]
GT119 (2): SAMN06298216_1151 [SOE20667.1]; SAMN06298216_1634 [SOE21161.1]
GT121 (1): SAMN06298216_2405 [SOE21954.1]
GTnc (5): SAMN06298216_2175 [SOE21720.1]; SAMN06298216_1390 [SOE20915.1]; SAMN06298216_2278 [SOE21824.1]; SAMN06298216_0025 [SOE19522.1]; SAMN06298216_1046 [SOE20558.1]
PL1 (2): SAMN06298216_1602 [SOE21130.1]; SAMN06298216_1601 [SOE21129.1]
PL6 (1): SAMN06298216_2023 [SOE21564.1]
PL7 (1): SAMN06298216_2019 [SOE21560.1]
PL8 (1): SAMN06298216_2863 [SOE22426.1]
PL10 (1): SAMN06298216_1612 [SOE21140.1]
PL12 (2): SAMN06298216_1264 [SOE20783.1]; SAMN06298216_4073 [SOE23689.1]
PL15 (1): SAMN06298216_3291 [SOE22889.1]
PL17 (1): SAMN06298216_2022 [SOE21563.1]
PL33 (1): SAMN06298216_3743 [SOE23355.1]
PL35 (2): SAMN06298216_3502 [SOE23113.1]; SAMN06298216_3370 [SOE22974.1]
PL38 (2): SAMN06298216_0596 [SOE20097.1]; SAMN06298216_4280 [SOE23906.1]
PL40 (2): SAMN06298216_0343 [SOE19841.1]; SAMN06298216_2067 [SOE21609.1]
PL42 (1): SAMN06298216_2310 [SOE21857.1]
CE4 (1): SAMN06298216_3265 [SOE22862.1]
CE7 (1): SAMN06298216_3371 [SOE22975.1]
CE8 (1): SAMN06298216_1970 [SOE21507.1]
CE9 (2): SAMN06298216_0323 [SOE19821.1]; SAMN06298216_2168 [SOE21712.1]
CE11 (1): SAMN06298216_0098 [SOE19596.1]
CE12 (2): SAMN06298216_1975 [SOE21512.1]; SAMN06298216_1656 [SOE21185.1]
CE14 (1): SAMN06298216_3698 [SOE23307.1]
CE15 (1): SAMN06298216_4022 [SOE23637.1]
CE19 (1): SAMN06298216_0595 [SOE20096.1]
CE20 (2): SAMN06298216_1871 [SOE21401.1]; SAMN06298216_3311 [SOE22910.1]
CEnc (1): SAMN06298216_0677 [SOE20180.1]
CBM6 (2): SAMN06298216_0494 [SOE19995.1]; SAMN06298216_0814 [SOE20322.1]
CBM32+GH29 (1): SAMN06298216_0676 [SOE20179.1]
CBM48+GH13 (1): SAMN06298216_0470 [SOE19971.1]
CBM50 (3): SAMN06298216_3697 [SOE23306.1]; SAMN06298216_0436 [SOE19937.1]; SAMN06298216_4316 [SOE23944.1]
CBM50+CBM50 (1): SAMN06298216_4458 [SOE24089.1]
CBM51 (1): SAMN06298216_0544 [SOE20043.1]
CBM67+GH78 (1): SAMN06298216_3596 [SOE23203.1]
CBM96 (1): SAMN06298216_1212 [SOE20729.1]
CBMnc+GH105 (1): SAMN06298216_3292 [SOE22890.1]